Valine, leucine and isoleucine degradation - Bidens hawaiensis
KEGG pathway bhw00280
Organism: Bidens hawaiensis (Eukaryotes > Plants > Eudicots > Daisy family)
Genes are placed on KEGG's reference pathway by orthology. The organism may not use every step.
Only part of this genome's gene assignments is listed here.
Class: Metabolism > Amino acid metabolism

## Leucine degradation, leucine => acetoacetate + acetyl-CoA (module M00036, complete in this genome)
Step 1: L-Leucine <=> 4-Methyl-2-oxopentanoate. Reaction R01090.
Step 2: 4-Methyl-2-oxopentanoate + Enzyme N6-(lipoyl)lysine => [Dihydrolipoyllysine-residue (2-methylpropanoyl)transferase] S-(3-methylbutanoyl)dihydrolipoyllysine. 4-Methyl-2-oxopentanoate + Thiamin diphosphate <=> 3-Methyl-1-hydroxybutyl-ThPP + CO2 (R07601, EC 1.2.4.4). Catalysed by 2-oxoisovalerate dehydrogenase E1 component subunit alpha: 143536619, 143555457, 143557772, 143575517, 143604619; 2-oxoisovalerate dehydrogenase E1 component subunit beta: 143564063. Then: 3-Methyl-1-hydroxybutyl-ThPP + Enzyme N6-(lipoyl)lysine <=> [Dihydrolipoyllysine-residue (2-methylpropanoyl)transferase] S-(3-methylbutanoyl)dihydrolipoyllysine + Thiamin diphosphate (R07602, EC 1.2.4.4). Catalysed by 2-oxoisovalerate dehydrogenase E1 component subunit alpha: 143536619, 143555457, 143557772, 143575517, 143604619; 2-oxoisovalerate dehydrogenase E1 component subunit beta: 143564063.
Step 3: [Dihydrolipoyllysine-residue (2-methylpropanoyl)transferase] S-(3-methylbutanoyl)dihydrolipoyllysine => 3-Methylbutanoyl-CoA + Enzyme N6-(dihydrolipoyl)lysine. 3-Methylbutanoyl-CoA + Enzyme N6-(dihydrolipoyl)lysine <=> CoA + [Dihydrolipoyllysine-residue (2-methylpropanoyl)transferase] S-(3-methylbutanoyl)dihydrolipoyllysine (R04097, EC 2.3.1.168). Catalysed by 2-oxoisovalerate dehydrogenase E2 component (dihydrolipoyl transacylase): 143560756.
Step 4: Enzyme N6-(dihydrolipoyl)lysine => Enzyme N6-(lipoyl)lysine. Enzyme N6-(dihydrolipoyl)lysine + NAD+ <=> Enzyme N6-(lipoyl)lysine + NADH + H+ (R07618, EC 1.8.1.4). Catalysed by dihydrolipoyl dehydrogenase: 143583516.
Step 5: From the product of step 3: 3-Methylbutanoyl-CoA => 3-Methylcrotonyl-CoA. Reaction R04095.
Step 6: 3-Methylcrotonyl-CoA => 3-Methylglutaconyl-CoA. ATP + 3-Methylcrotonyl-CoA + HCO3- <=> ADP + Orthophosphate + 3-Methylglutaconyl-CoA (R04138, EC 6.4.1.4). Catalysed by 3-methylcrotonyl-CoA carboxylase beta subunit: 143631422.
Step 7: 3-Methylglutaconyl-CoA <=> (S)-3-Hydroxy-3-methylglutaryl-CoA. Reaction R02085.
Step 8: (S)-3-Hydroxy-3-methylglutaryl-CoA => Acetoacetate. (S)-3-Hydroxy-3-methylglutaryl-CoA <=> Acetyl-CoA + Acetoacetate (R01360, EC 4.1.3.4). Catalysed by hydroxymethylglutaryl-CoA lyase: 143559943.

## Further reactions
  3-Methyl-2-oxobutanoic acid + Thiamin diphosphate => 2-Methyl-1-hydroxypropyl-ThPP. 3-Methyl-2-oxobutanoic acid + Thiamin diphosphate <=> 2-Methyl-1-hydroxypropyl-ThPP + CO2 (R07599, EC 1.2.4.4). Catalysed by 2-oxoisovalerate dehydrogenase E1 component subunit alpha: 143536619, 143555457, 143557772, 143575517, 143604619; 2-oxoisovalerate dehydrogenase E1 component subunit beta: 143564063.
  2-Methyl-1-hydroxypropyl-ThPP + Enzyme N6-(lipoyl)lysine <=> [Dihydrolipoyllysine-residue (2-methylpropanoyl)transferase] S-(2-methylpropanoyl)dihydrolipoyllysine + Thiamin diphosphate (R07600, EC 1.2.4.4). Catalysed by 2-oxoisovalerate dehydrogenase E1 component subunit alpha: 143536619, 143555457, 143557772, 143575517, 143604619; 2-oxoisovalerate dehydrogenase E1 component subunit beta: 143564063.
  (S)-3-Methyl-2-oxopentanoic acid + Thiamin diphosphate => 2-Methyl-1-hydroxybutyl-ThPP. (S)-3-Methyl-2-oxopentanoic acid + Thiamin diphosphate <=> 2-Methyl-1-hydroxybutyl-ThPP + CO2 (R07603, EC 1.2.4.4). Catalysed by 2-oxoisovalerate dehydrogenase E1 component subunit alpha: 143536619, 143555457, 143557772, 143575517, 143604619; 2-oxoisovalerate dehydrogenase E1 component subunit beta: 143564063.
  Enzyme N6-(lipoyl)lysine + 2-Methyl-1-hydroxybutyl-ThPP => [Dihydrolipoyllysine-residue (2-methylpropanoyl)transferase] S-(2-methylbutanoyl)dihydrolipoyllysine + Thiamin diphosphate. 2-Methyl-1-hydroxybutyl-ThPP + Enzyme N6-(lipoyl)lysine <=> [Dihydrolipoyllysine-residue (2-methylpropanoyl)transferase] S-(2-methylbutanoyl)dihydrolipoyllysine + Thiamin diphosphate (R07604, EC 1.2.4.4). Catalysed by 2-oxoisovalerate dehydrogenase E1 component subunit alpha: 143536619, 143555457, 143557772, 143575517, 143604619; 2-oxoisovalerate dehydrogenase E1 component subunit beta: 143564063.
  [Dihydrolipoyllysine-residue (2-methylpropanoyl)transferase] S-(2-methylbutanoyl)dihydrolipoyllysine => (S)-2-Methylbutanoyl-CoA + Enzyme N6-(dihydrolipoyl)lysine. (S)-2-Methylbutanoyl-CoA + Enzyme N6-(dihydrolipoyl)lysine <=> CoA + [Dihydrolipoyllysine-residue (2-methylpropanoyl)transferase] S-(2-methylbutanoyl)dihydrolipoyllysine (R03174, EC 2.3.1.168). Catalysed by 2-oxoisovalerate dehydrogenase E2 component (dihydrolipoyl transacylase): 143560756.
  2-Methylbut-2-enoyl-CoA => (2S,3S)-3-Hydroxy-2-methylbutanoyl-CoA. (2S,3S)-3-Hydroxy-2-methylbutanoyl-CoA <=> 2-Methylbut-2-enoyl-CoA + H2O (R04204, EC 4.2.1.17). Catalysed by enoyl-CoA hydratase: 143573218.
  2-Methylacetoacetyl-CoA => Propanoyl-CoA + Acetyl-CoA. Propanoyl-CoA + Acetyl-CoA <=> CoA + 2-Methylacetoacetyl-CoA (R00927, EC 2.3.1.16). Catalysed by acetyl-CoA acyltransferase 1: 143543403.
  Acetyl-CoA <=> Acetoacetyl-CoA. 2 Acetyl-CoA <=> CoA + Acetoacetyl-CoA (R00238, EC 2.3.1.16, 2.3.1.9). Catalysed by acetyl-CoA C-acetyltransferase: 143592394; acetyl-CoA acyltransferase 1: 143543403.
  [Dihydrolipoyllysine-residue (2-methylpropanoyl)transferase] S-(2-methylpropanoyl)dihydrolipoyllysine => 2-Methylpropanoyl-CoA + Enzyme N6-(dihydrolipoyl)lysine. 2-Methylpropanoyl-CoA + Enzyme N6-(dihydrolipoyl)lysine <=> CoA + [Dihydrolipoyllysine-residue (2-methylpropanoyl)transferase] S-(2-methylpropanoyl)dihydrolipoyllysine (R02662, EC 2.3.1.168). Catalysed by 2-oxoisovalerate dehydrogenase E2 component (dihydrolipoyl transacylase): 143560756.
  2-Methylprop-2-enoyl-CoA => (S)-3-Hydroxyisobutyryl-CoA. 2-Methylprop-2-enoyl-CoA + H2O <=> (S)-3-Hydroxyisobutyryl-CoA (R04224, EC 4.2.1.17). Catalysed by enoyl-CoA hydratase: 143573218.
  (S)-3-Hydroxyisobutyryl-CoA => (S)-3-Hydroxyisobutyrate. (S)-3-Hydroxyisobutyryl-CoA + H2O <=> CoA + (S)-3-Hydroxyisobutyrate (R05064, EC 3.1.2.4). Catalysed by 3-hydroxyisobutyryl-CoA hydrolase: 143543747, 143544396, 143544715, 143546926, 143553979, 143557795, 143568380, 143571574, 143575225, 143585233, 143586095, 143592942, 143594631, 143595751, 143599080, 143621168, 143631347.
  (S)-Methylmalonate semialdehyde => Methylmalonate. (S)-Methylmalonate semialdehyde + NAD+ + H2O <=> Methylmalonate + NADH + H+ (R03869, EC 1.2.1.3). Catalysed by aldehyde dehydrogenase family 7 member A1: 143617587.
  3-Methylcrotonyl-CoA <=> 3-Hydroxyisovaleryl-CoA. 3-Hydroxyisovaleryl-CoA <=> 3-Methylcrotonyl-CoA + H2O (R04137, EC 4.2.1.17). Catalysed by enoyl-CoA hydratase: 143573218.

## Modules complete in this genome
  Leucine degradation, leucine => acetoacetate + acetyl-CoA (M00036)
